One subsystem of EMBL GEMs Dictyoglomus thermophilum H 6 12 H 6 12 ATCC 35947, a genome-scale metabolic model of Dictyoglomus thermophilum H 6 12 H 6 12 ATCC 35947: 7 reactions and 4 genes.
The model file names no subsystems; reactions are grouped by the subsystem or pathway that their identifiers have in BiGG, VMH, KEGG or MetaCyc, so a group may be only a fragment of its pathway.

1. Adenosylhomocysteinase, EC 3.3.1.1
   S-Adenosyl-L-homocysteine + H2O ⇌ Adenosine + L-Homocysteine  (cytosol)
   Genes: WP_012548736.1

2. Methionine synthase, EC 2.1.1.13
   5-Methyltetrahydrofolate + L-Homocysteine → H+ + L-Methionine + 5,6,7,8-Tetrahydrofolate  (cytosol)
   Genes: WP_012547616.1 or WP_012548609.1

3. Methionine adenosyltransferase, EC 2.5.1.6
   ATP + H2O + L-Methionine → S-Adenosyl-L-methionine + Phosphate + Diphosphate  (cytosol)
   Genes: WP_012548637.1

4. Cytosine 5 methyltransferase, EC 2.1.1.37
   S-Adenosyl-L-methionine + Cytosine ⇌ S-Adenosyl-L-homocysteine + H+ + 5-Methylcytosine  (cytosol)

5. Methionine oxidation (spontaneous)
   Hydrogen peroxide + L-Methionine → H2O + L-Methionine Sulfoxide  (cytosol)
   Genes: none (spontaneous)

6. L-methionine-S-oxide reductase, EC 1.8.4.14
   L-Methionine Sulfoxide + Reduced thioredoxin → H2O + L-Methionine + Oxidized thioredoxin  (cytosol)

7. METS, EC 2.1.1.13
   5-Methyltetrahydrofolate + L-Homocysteine → L-Methionine + 5,6,7,8-Tetrahydrofolate  (cytosol)
   Genes: WP_012548609.1

Subsystem: Methionine Metabolism